Clusters of the STRING functional association network
Organism: Arabidopsis thaliana

Inorganic phosphate transmembrane transporter activity: PHT1-3, PHT2-1, ANTR4, MPT1, ANTR3, PHT1-6
Mixed, incl. SPXM, SPX domain, and Phosphate permease: F6N23.29, GPL2, F16M19.18, PAP26, PHT1-2
SPXM, SPX domain, and Positive regulation of response to nutrient levels: T1M15.190, SPX3, PHO1-H10, F7H19.170, T26M18.20
Mixed, incl. RNA secondary structure unwinding, and MYB-CC type transfactor, LHEQLE motif: PHL13, CSP1, RH39, PVA13, PHL6, UGT86A2
Mostly uncharacterized, incl. Rab3GAP catalytic subunit, and ATG8-interacting protein 1/2: FDM2, T14C9.140, F5I10.6, LCR25, F13B4, T27D6, F13B4-2, F13B4-3, F13B4-4, ANTR6, LAG13, MQJ2.13, ATI2, MLP423, F13B4.9, F13B4.6, AtbZIP58, F9P14.12, SBT4.15, T12E18_90, F15K9.17
Mostly uncharacterized, incl. Rab3GAP catalytic subunit, and ATG8-interacting protein 1/2: FDM2, F5I10.6, F13B4-3, F13B4-4, ANTR6, LAG13, MQJ2.13, ATI2, F13B4.9, F13B4.6, AtbZIP58
Mixed, incl. ATG8-interacting protein 1/2, and Serine aminopeptidase, S33: F13B4-3, F13B4-4, ATI2, F13B4.9, F13B4.6
Mixed, incl. Xylanase inhibitor I-like, and S locus-related glycoprotein 1 binding pollen coat protein (SLR1-BP): LCR25, F13B4, T27D6, SBT4.15, F15K9.17
EXS family, and Type I phosphodiesterase / nucleotide pyrophosphatase: F4ISV2_ARATH, RAS1, PHO1-H8, PHO1-H7, PHO1-H6, PHO1-H2, SPX4, ALC, PHO1-H9, VOZ1, T16L4.220, T16L4.210, T16L4.200, SGPP
EXS family, and SPX domain-containing protein: F4ISV2_ARATH, RAS1, PHO1-H8, PHO1-H7, PHO1-H6, PHO1-H2, SPX4, PHO1-H9
Mixed, incl. Torus domain, and Cwf19-like protein: F4J390_ARATH, Q8GYC9_ARATH, F14G9.10, CYP18-2, T22A6.260, MAC5B
Type I phosphodiesterase / nucleotide pyrophosphatase, and Transcription factor VOZ1/VOZ2: ALC, VOZ1, T16L4.220, T16L4.210, T16L4.200, SGPP
Mixed, incl. Citrate transporter, and Sodium Bile acid symporter family: CLT2, F1I21.17, BASS4, PER41, ANTR1, AATP2, BASS2, FOLT1, MQB2.4, PPT2, BASS3, BASS6, MXC17.8, ABC1K8, FLU, SAMC1, NHD2, DIT2-1, DIT2-2, MSH12.19, PLGG1, PCMP-E95, NHD1, F6N7.1, GLUTRBP, DIT1, AHA6, FUT8, BCA3
Mixed, incl. Glycolate transport, and Citrate carrier CitT-related: CLT2, AATP2, FOLT1, MQB2.4, BASS6, MXC17.8, SAMC1, DIT2-2, MSH12.19, PLGG1, PCMP-E95, F6N7.1, DIT1
Mixed, incl. HPP family, and Protein of unknown function DUF819: AATP2, FOLT1, MQB2.4, MXC17.8, DIT2-2, MSH12.19, F6N7.1
Mixed, incl. Glycolate transport, and Glutathione transport: CLT2, BASS6, SAMC1, PLGG1, PCMP-E95, DIT1
Mixed, incl. Citrate transporter, and Sodium Bile acid symporter family: F1I21.17, BASS4, PER41, ANTR1, BASS2, PPT2, BASS3, NHD2, DIT2-1, NHD1, FUT8, BCA3
Pyruvate transmembrane transporter activity, and Citrate carrier CitT-related: F1I21.17, ANTR1, BASS2, DIT2-1, NHD1
Mitochondrial carrier protein, and Mitochondrial pyruvate carrier: AT4G03115, COAC1, F4J7G5_ARATH, F25E4.60, ADNT1, AAC3, MPC4, T27E13.10, PATL2, T8P21.20, PNC2, F5K20.24, F9D12.12, MPC1, F14F8.20, DTC, T11I11.120, ACR1, APC2-2, MPT3, PUMP6, MPT2, CCR1, F24M12.170, F3N23.2, PUMP2
Mitochondrial carrier protein: AT4G03115, COAC1, F25E4.60, ADNT1, AAC3, MPC4, T27E13.10, T8P21.20, PNC2, F5K20.24, MPC1, T11I11.120, ACR1, APC2-2, MPT2
Mixed, incl. Peroxisomal adenine nucleotide carrier 1/2, and Mitochondrial phosphate ion transmembrane transport: F25E4.60, ADNT1, AAC3, PNC2, MPT2
Mixed, incl. AMP transport, and Iron import into the mitochondrion: AT4G03115, T27E13.10, T11I11.120, ACR1, APC2-2
Mixed, incl. Initiation factor eIF-4 gamma, MA3, and PROCN domain: AT4G01023, T10O24.21, B3H6J5_ARATH, F4ICW3_ARATH, CYP57, ESP3, F5M6.12, F23A5.29, F13I12.170, PRP8A, BRR2A, T28I24.14
Mixed, incl. TNFR/NGFR cysteine-rich region, and Thiosulfate transport: F9D12.12, F14F8.20, PUMP6, CCR1, F3N23.2, PUMP2
Mixed, incl. snoRNA splicing, and Cyclophilin-type peptidyl-prolyl cis-trans isomerase, cyclophilin A-like: AT4G01023, F4ICW3_ARATH, CYP57, F5M6.12, F13I12.170, T28I24.14
Mostly uncharacterized, incl. Ethanolamine metabolic process, and MalT-like TPR region: DTX34, DUR3, Q8RYE2_ARATH, T19N8.15, KLCR2, MJL12_25, MCK7.17, SDC-2, PAT08, PUMP5, PEX3, ABCG3
Mixed, incl. Urea transport, and peptidyl-L-cysteine S-palmitoylation: DUR3, Q8RYE2_ARATH, T19N8.15, MCK7.17, PAT08, ABCG3
Mixed, incl. Ethanolamine metabolic process, and MalT-like TPR region: DTX34, KLCR2, MJL12_25, SDC-2, PUMP5, PEX3
Major intrinsic protein, and OPT oligopeptide transporter protein: OPT2, TIP3-2, T27A16.3, TIP1-3, T23E23.17-2, TIP1-1, TIP3-1, PIP2-3, PIP2-1, PIP2-2, PIP1-1, PIP2-7, PIP1-2, PIP1-3, PIP1.4, CPK34, TIP2-1, TIP1-2, TIP2-2, PAT24, YSL8, YSL6, YSL4, NIP2, PIP1-5, NIP1-2, NIP4-2, NIP2-1, TOM2AH2, RLP50, NIP3-1, PIP2-4, OPT1, MFC19.12, NIP4-1, OPT8, OPT9, SIP1-2, OPT4, NAC091, CYP71B26, YSL5, SIP2-1, SIP1-1, YSL7, TIP5-1, OPT5, PIP2-5, PIP2-6, PIP2-8
Major intrinsic protein: TIP3-2, TIP1-3, TIP1-1, TIP3-1, PIP2-3, PIP2-1, PIP2-2, PIP1-1, PIP2-7, PIP1-2, PIP1-3, PIP1.4, CPK34, TIP2-1, TIP1-2, TIP2-2, PAT24, NIP2, PIP1-5, NIP1-2, NIP4-2, NIP2-1, TOM2AH2, RLP50, NIP3-1, PIP2-4, NIP4-1, SIP1-2, NAC091, CYP71B26, SIP2-1, SIP1-1, TIP5-1, PIP2-5, PIP2-6, PIP2-8
Major intrinsic protein: TIP1-1, TIP3-1, PIP2-3, PIP2-1, PIP2-2, PIP1-1, PIP2-7, PIP1-2, PIP1-3, PIP1.4, TIP2-1, TIP1-2, TIP2-2, PAT24, NIP2, PIP1-5, NIP1-2, NIP2-1, TOM2AH2, NIP3-1, PIP2-4, NIP4-1, SIP1-2, NAC091, CYP71B26, SIP2-1, SIP1-1, TIP5-1, PIP2-5, PIP2-6, PIP2-8
Major intrinsic protein: TIP1-1, TIP3-1, PIP2-3, PIP2-1, PIP2-2, PIP1-1, PIP2-7, PIP1.4, TIP2-1, TIP1-2, TIP2-2, PAT24, NIP2, NIP1-2, NIP2-1, NIP3-1, PIP2-4, NIP4-1, SIP1-2, NAC091, SIP2-1, SIP1-1, TIP5-1, PIP2-5, PIP2-8
Major intrinsic protein: TIP3-1, PIP2-7, PIP1.4, NIP2, NIP2-1, NIP3-1, PIP2-4, NIP4-1, SIP1-2, SIP2-1, TIP5-1, PIP2-5, PIP2-8
Mixed, incl. YMGG-like Gly-zipper, and Aquaporin SIP1-1/2-like: NIP2, NIP2-1, NIP4-1, SIP1-2, TIP5-1
Water channel activity, and Arsenite transmembrane transporter activity: TIP1-1, PIP2-3, PIP2-1, PIP2-2, PIP1-1, TIP2-1, TIP1-2, TIP2-2, PAT24, NIP1-2, NAC091, SIP1-1
Water channel activity: PIP2-3, PIP2-1, PIP2-2, PIP1-1, TIP2-2, NIP1-2, SIP1-1
Central vacuole, and Exine: TIP1-1, TIP2-1, TIP1-2, PAT24, NAC091
Water channel activity, and Oxidoreductase activity, acting on paired donors, with incorporation or reduction of molecular oxygen, NAD(P)H as one donor, and incorporation of one atom of oxygen: PIP1-2, PIP1-3, PIP1-5, TOM2AH2, CYP71B26, PIP2-6
Mixed, incl. PROCN domain, and Brr2, N-terminal helicase PWI domain: T10O24.21, B3H6J5_ARATH, F23A5.29, PRP8A, BRR2A
OPT oligopeptide transporter protein: OPT2, YSL8, YSL6, YSL4, OPT1, MFC19.12, OPT8, OPT9, OPT4, YSL5, YSL7, OPT5
